Sulfur relay system - Oryctolagus cuniculus (rabbit)
KEGG pathway ocu04122
Organism: Oryctolagus cuniculus (rabbit) (Eukaryotes > Animals > Mammals > Lagomorpha)
Genes are placed on KEGG's reference pathway by orthology. The organism may not use every step.
Class: Genetic Information Processing > Folding, sorting and degradation

Ubiquitin and ubiquitin-like proteins (Ubls) are signalling messengers that control many cellular functions, such as cell proliferation, apoptosis, and DNA repair. It is suggested that Ub-protein modification evolved from prokaryotic sulfurtransfer systems. Molybdenum cofactor (Moco) and thiamin are sulfur-containing cofactors whose biosynthesis includes a key sulfur transfer step that uses unique sulfur carrier proteins, MoaD and ThiS. Ubiquitin, MoaD, and ThiS are all structurally related proteins whose C-termini are activated through adenylation by homologous E1-like enzymes. s2T biosynthesis may share similar chemistry with Moco and thiamin synthesis. In Saccharomyces cerevisiae, Urm1 and Uba4 function as part of a ubl protein conjugation system, though they have sequence homology to bacterial sulfur-transfer enzymes and the ability to function in sulfur transfer.

Interactions and regulation (reference wiring, genes placed by orthology)
* Key: -> activation, -| inhibition, => induced expression, =| repressed expression, --- binding, -+- dissociation, ..> indirect effect, -/- lost interaction, ... state change.
* NFS1 -> MPST group (MPST, TST, 127490199 [TST], 127491078 [TST])
* MPST group -> MOCS3
* NFS1 -> MOCS3
* URM1 -> MOCS3
* MOCS2 --- MOCS3

Genes
* NFS1 (100328709): NFS1, cysteine desulfurase [K04487; EC 2.8.1.7]
* MPST (100343458): mercaptopyruvate sulfurtransferase [K01011; EC 2.8.1.1, 2.8.1.2]
* TST (100343713): thiosulfate sulfurtransferase [K01011; EC 2.8.1.1, 2.8.1.2]
* MOCS2 (100345339): molybdenum cofactor synthesis 2 [K03635; EC 2.8.1.12]
* CTU1 (100349641): cytosolic thiouridylase subunit 1 [K14168; EC 2.7.7.-]
* 100351047: cytoplasmic tRNA 2-thiolation protein 1 [K14168; EC 2.7.7.-]
* URM1 (100351966): ubiquitin related modifier 1 [K12161]
* MOCS3 (100352815): molybdenum cofactor synthesis 3 [K11996; EC 2.7.7.80, 2.8.1.11]
* MOCS3 (127487348): adenylyltransferase and sulfurtransferase MOCS3 [K11996; EC 2.7.7.80, 2.8.1.11]
* 127490199: thiosulfate sulfurtransferase [K01011; EC 2.8.1.1, 2.8.1.2]
* 127491078: 3-mercaptopyruvate sulfurtransferase-like isoform X1 [K01011; EC 2.8.1.1, 2.8.1.2]

Compounds on the reference map, across all species
S-Adenosyl-L-methionine; L-Alanine; GTP; L-Cysteine; Thiamine; tRNA uridine; O-Acetyl-L-serine; Molybdopterin; tRNA containing 2-thiouridine; Molybdoenzyme molybdenum cofactor; Precursor Z

Related pathways
* Cysteine and methionine metabolism; Thiamine metabolism; Folate biosynthesis; Ubiquitin mediated proteolysis

References
* Noma A et al. Mechanistic characterization of the sulfur-relay system for eukaryotic 2-thiouridine biogenesis at tRNA wobble positions. Nucleic Acids Res 37:1335-52 (2009) doi:10.1093/nar/gkn1023
* Iyer LM et al. The prokaryotic antecedents of the ubiquitin-signaling system and the early evolution of ubiquitin-like beta-grasp domains. Genome Biol 7:R60 (2006) doi:10.1186/gb-2006-7-7-r60
* Schwarz G et al. Molybdenum cofactors, enzymes and pathways. Nature 460:839-47 (2009) doi:10.1038/nature08302
